Terpenoid backbone biosynthesis - Moorella thermoacetica ATCC 39073
KEGG pathway mta00900
Organism: Moorella thermoacetica ATCC 39073 (Prokaryotes > Bacteria > Clostridia > Neomoorella)
Projected from a reference pathway through KEGG orthologs, so not all of it need apply to this organism.
Class: Metabolism > Metabolism of terpenoids and polyketides

C5 isoprenoid biosynthesis, non-mevalonate pathway (module M00096, complete in this genome):
1. D-Glyceraldehyde 3-phosphate + Pyruvate <=> 1-Deoxy-D-xylulose 5-phosphate. Pyruvate + D-Glyceraldehyde 3-phosphate <=> 1-Deoxy-D-xylulose 5-phosphate + CO2 (R05636, EC 2.2.1.7). Catalysed by 1-deoxy-D-xylulose-5-phosphate synthase: Moth_1511.
2. 1-Deoxy-D-xylulose 5-phosphate => 2-C-Methyl-D-erythritol 4-phosphate. 2-C-Methyl-D-erythritol 4-phosphate + NADP+ <=> 1-Deoxy-D-xylulose 5-phosphate + NADPH + H+ (R05688, EC 1.1.1.267). Catalysed by 1-deoxy-D-xylulose-5-phosphate reductoisomerase: Moth_1041.
3. 2-C-Methyl-D-erythritol 4-phosphate => 4-(Cytidine 5'-diphospho)-2-C-methyl-D-erythritol. 2-C-Methyl-D-erythritol 4-phosphate + CTP <=> 4-(Cytidine 5'-diphospho)-2-C-methyl-D-erythritol + Diphosphate (R05633, EC 2.7.7.60). Catalysed by 2-C-methyl-D-erythritol 4-phosphate cytidylyltransferase: Moth_2487.
4. 4-(Cytidine 5'-diphospho)-2-C-methyl-D-erythritol => 2-Phospho-4-(cytidine 5'-diphospho)-2-C-methyl-D-erythritol. 4-(Cytidine 5'-diphospho)-2-C-methyl-D-erythritol + ATP <=> 2-Phospho-4-(cytidine 5'-diphospho)-2-C-methyl-D-erythritol + ADP (R05634, EC 2.7.1.148). Catalysed by 4-diphosphocytidyl-2-C-methyl-D-erythritol kinase: Moth_0072.
5. 2-Phospho-4-(cytidine 5'-diphospho)-2-C-methyl-D-erythritol => 2-C-Methyl-D-erythritol 2,4-cyclodiphosphate. 2-Phospho-4-(cytidine 5'-diphospho)-2-C-methyl-D-erythritol <=> 2-C-Methyl-D-erythritol 2,4-cyclodiphosphate + CMP (R05637, EC 4.6.1.12). Catalysed by 2-C-methyl-D-erythritol 2,4-cyclodiphosphate synthase: Moth_2486.
6. 2-C-Methyl-D-erythritol 2,4-cyclodiphosphate => 1-Hydroxy-2-methyl-2-butenyl 4-diphosphate. 2-C-Methyl-D-erythritol 2,4-cyclodiphosphate + 2 Reduced ferredoxin <=> 1-Hydroxy-2-methyl-2-butenyl 4-diphosphate + H2O + 2 Oxidized ferredoxin (R08689, EC 1.17.7.1). Catalysed by (E)-4-hydroxy-3-methylbut-2-enyl-diphosphate synthase: Moth_1043. Alternatively: 1-Hydroxy-2-methyl-2-butenyl 4-diphosphate + H2O + Oxidized flavodoxin <=> 2-C-Methyl-D-erythritol 2,4-cyclodiphosphate + Reduced flavodoxin (R10859, EC 1.17.7.3). Catalysed by (E)-4-hydroxy-3-methylbut-2-enyl-diphosphate synthase: Moth_1043.
7. 1-Hydroxy-2-methyl-2-butenyl 4-diphosphate => Isopentenyl diphosphate. 1-Hydroxy-2-methyl-2-butenyl 4-diphosphate + 2 Reduced ferredoxin + 2 H+ <=> Isopentenyl diphosphate + 2 Oxidized ferredoxin + H2O (R05884, EC 1.17.7.4). Catalysed by 4-hydroxy-3-methylbut-2-en-1-yl diphosphate reductase: Moth_1329.
8. Isopentenyl diphosphate <=> Dimethylallyl diphosphate (R01123, EC 5.3.3.2). Catalysed by isopentenyl-diphosphate Delta-isomerase: Moth_1328.

C10-C20 isoprenoid biosynthesis, bacteria (module M00364, complete in this genome):
1. Dimethylallyl diphosphate + Isopentenyl diphosphate => Geranyl diphosphate. Dimethylallyl diphosphate + Isopentenyl diphosphate <=> Diphosphate + Geranyl diphosphate (R01658, EC 2.5.1.1). Catalysed by geranylgeranyl diphosphate synthase, type II: Moth_1513.
2. Geranyl diphosphate + Isopentenyl diphosphate => trans,trans-Farnesyl diphosphate. Geranyl diphosphate + Isopentenyl diphosphate <=> Diphosphate + trans,trans-Farnesyl diphosphate (R02003, EC 2.5.1.10). Catalysed by geranylgeranyl diphosphate synthase, type II: Moth_1513.
3. trans,trans-Farnesyl diphosphate + Isopentenyl diphosphate => Geranylgeranyl diphosphate. trans,trans-Farnesyl diphosphate + Isopentenyl diphosphate <=> Diphosphate + Geranylgeranyl diphosphate (R02061, EC 2.5.1.29). Catalysed by geranylgeranyl diphosphate synthase, type II: Moth_1513.

Further reactions:
- Acetyl-CoA <=> Acetoacetyl-CoA. 2 Acetyl-CoA <=> CoA + Acetoacetyl-CoA (R00238, EC 2.3.1.9). Catalysed by acetyl-CoA C-acetyltransferase: Moth_1260.
- trans-Anhydromevalonate 5-phosphate => Isopentenyl phosphate. trans-Anhydromevalonate 5-phosphate <=> Isopentenyl phosphate + CO2 (R12895, EC 4.1.1.126). Catalysed by flavin prenyltransferase: Moth_0094.
- 1-Hydroxy-2-methyl-2-butenyl 4-diphosphate => Dimethylallyl diphosphate. Dimethylallyl diphosphate + 2 Oxidized ferredoxin + H2O <=> 1-Hydroxy-2-methyl-2-butenyl 4-diphosphate + 2 Reduced ferredoxin + 2 H+ (R08210, EC 1.17.7.4). Catalysed by 4-hydroxy-3-methylbut-2-en-1-yl diphosphate reductase: Moth_1329.
- trans,trans-Farnesyl diphosphate => di-trans,poly-cis-Undecaprenyl diphosphate. trans,trans-Farnesyl diphosphate + 8 Isopentenyl diphosphate <=> di-trans,poly-cis-Undecaprenyl diphosphate + 8 Diphosphate (R06447, EC 2.5.1.31). Catalysed by undecaprenyl diphosphate synthase: Moth_1038.
- trans,trans-Farnesyl diphosphate => all-trans-Heptaprenyl diphosphate. trans,trans-Farnesyl diphosphate + 4 Isopentenyl diphosphate <=> all-trans-Heptaprenyl diphosphate + 4 Diphosphate (R09247, EC 2.5.1.30). Catalysed by heptaprenyl diphosphate synthase component 2: Moth_1252.

Modules complete in this genome:
- C10-C20 isoprenoid biosynthesis, bacteria (M00364)
- C5 isoprenoid biosynthesis, non-mevalonate pathway (M00096)
